Organism: Mycolicibacterium pulveris. Proteins placed by automatic annotation (unreviewed entries).

Sub-pathway: IMP from 5-formamido-1-(5-phospho-D-ribosyl)imidazole-4-carboxamide
Step 1 of 1: IMP cyclohydrolase (EC 3.5.4.10); phosphoribosylaminoimidazolecarboxamide formyltransferase (EC 2.1.2.3). Genes: purH (MPUL_32270, A0A7I7UNE5)
  IMP + H2O = 5-formamido-1-(5-phospho-D-ribosyl)imidazole-4-carboxamide [RHEA:18445]
  (6R)-10-formyltetrahydrofolate + 5-amino-1-(5-phospho-beta-D-ribosyl)imidazole-4-carboxamide = 5-formamido-1-(5-phospho-D-ribosyl)imidazole-4-carboxamide + (6S)-5,6,7,8-tetrahydrofolate [RHEA:22192]

Sub-pathway: N(1)-(5-phospho-D-ribosyl)glycinamide from 5-phospho-alpha-D-ribose 1-diphosphate
Step 1 of 2: amidophosphoribosyltransferase (EC 2.4.2.14). Genes: purF (MPUL_30110, A0A7I7ULV6)
  5-phospho-beta-D-ribosylamine + L-glutamate + diphosphate = 5-phospho-alpha-D-ribose 1-diphosphate + L-glutamine + H2O [RHEA:14905]
Step 2 of 2: phosphoribosylamine--glycine ligase (EC 6.3.4.13). Genes: purD (MPUL_29800, A0A7I7UK69)
  5-phospho-beta-D-ribosylamine + glycine + ATP = N(1)-(5-phospho-beta-D-ribosyl)glycinamide + ADP + phosphate + H(+) [RHEA:17453]

Sub-pathway: N(2)-formyl-N(1)-(5-phospho-D-ribosyl)glycinamide from N(1)-(5-phospho-D-ribosyl)glycinamide (10-formyl THF route)
Step 1 of 1: phosphoribosylglycinamide formyltransferase 1 (EC 2.1.2.2). Genes: purN (MPUL_32260, A0A7I7UKR8)
  N(1)-(5-phospho-beta-D-ribosyl)glycinamide + (6R)-10-formyltetrahydrofolate = N(2)-formyl-N(1)-(5-phospho-beta-D-ribosyl)glycinamide + (6S)-5,6,7,8-tetrahydrofolate + H(+) [RHEA:15053]

Sub-pathway: 5-amino-1-(5-phospho-D-ribosyl)imidazole from N(2)-formyl-N(1)-(5-phospho-D-ribosyl)glycinamide
Step 1 of 2: phosphoribosylformylglycinamidine synthase (EC 6.3.5.3). Genes: purL (MPUL_30060, A0A7I7UK22), purS (MPUL_29980, A0A7I7ULB8)
  N(2)-formyl-N(1)-(5-phospho-beta-D-ribosyl)glycinamide + L-glutamine + ATP + H2O = 2-formamido-N(1)-(5-O-phospho-beta-D-ribosyl)acetamidine + L-glutamate + ADP + phosphate + H(+) [RHEA:17129]
Step 1 of 2: phosphoribosylformylglycinamidine synthase (EC 6.3.5.3); glutaminase (EC 3.5.1.2). Genes: purQ (MPUL_29990, A0A7I7ULW6)
  N(2)-formyl-N(1)-(5-phospho-beta-D-ribosyl)glycinamide + L-glutamine + ATP + H2O = 2-formamido-N(1)-(5-O-phospho-beta-D-ribosyl)acetamidine + L-glutamate + ADP + phosphate + H(+) [RHEA:17129]
  L-glutamine + H2O = L-glutamate + NH4(+) [RHEA:15889]
Step 2 of 2: phosphoribosylformylglycinamidine cyclo-ligase (EC 6.3.3.1). Genes: purM (MPUL_30140, A0A7I7UNV8)
  2-formamido-N(1)-(5-O-phospho-beta-D-ribosyl)acetamidine + ATP = 5-amino-1-(5-phospho-beta-D-ribosyl)imidazole + ADP + phosphate + H(+) [RHEA:23032]

Sub-pathway: 5-amino-1-(5-phospho-D-ribosyl)imidazole-4-carboxylate from 5-amino-1-(5-phospho-D-ribosyl)imidazole (N5-CAIR route)
Step 1 of 2: 5-(carboxyamino)imidazole ribonucleotide synthase (EC 6.3.4.18). Genes: purK (MPUL_08430, A0A7I7UEH5)
  5-amino-1-(5-phospho-beta-D-ribosyl)imidazole + hydrogencarbonate + ATP = 5-carboxyamino-1-(5-phospho-D-ribosyl)imidazole + ADP + phosphate + 2 H(+) [RHEA:19317]
Step 2 of 2: 5-(carboxyamino)imidazole ribonucleotide mutase (EC 5.4.99.18). Genes: purE (MPUL_08420, A0A7I7UDX4)
  5-carboxyamino-1-(5-phospho-D-ribosyl)imidazole + H(+) = 5-amino-1-(5-phospho-D-ribosyl)imidazole-4-carboxylate [RHEA:13193]

Sub-pathway: 5-amino-1-(5-phospho-D-ribosyl)imidazole-4-carboxamide from 5-amino-1-(5-phospho-D-ribosyl)imidazole-4-carboxylate
Step 1 of 2: phosphoribosylaminoimidazolesuccinocarboxamide synthase (EC 6.3.2.6). Genes: purC (MPUL_29890, A0A7I7ULV8)
  5-amino-1-(5-phospho-D-ribosyl)imidazole-4-carboxylate + L-aspartate + ATP = (2S)-2-[5-amino-1-(5-phospho-beta-D-ribosyl)imidazole-4-carboxamido]succinate + ADP + phosphate + 2 H(+) [RHEA:22628]
Step 2 of 2: adenylosuccinate lyase (EC 4.3.2.2). Genes: purB (MPUL_29840, A0A7I7UNS9)
  (2S)-2-[5-amino-1-(5-phospho-beta-D-ribosyl)imidazole-4-carboxamido]succinate = 5-amino-1-(5-phospho-beta-D-ribosyl)imidazole-4-carboxamide + fumarate [RHEA:23920]
  N(6)-(1,2-dicarboxyethyl)-AMP = fumarate + AMP [RHEA:16853]

Pathway: IMP biosynthesis via de novo pathway (purine metabolism) in Mycolicibacterium pulveris.
